Ubiquinone and other terpenoid-quinone biosynthesis - Exiguobacterium profundum
KEGG pathway epf00130
Organism: Exiguobacterium profundum (Prokaryotes > Bacteria > Bacilli > Exiguobacterium)
Genes are placed on KEGG's reference pathway by orthology. The organism may not use every step.
Class: Metabolism > Metabolism of cofactors and vitamins

Menaquinone biosynthesis, chorismate (+ polyprenyl-PP) => menaquinol (module M00116, partly present)
1) Chorismate <=> Isochorismate (R01717, EC 5.4.4.2). Catalysed by menaquinone-specific isochorismate synthase: OE059_11820.
2) Isochorismate => 2-Succinyl-5-enolpyruvyl-6-hydroxy-3-cyclohexene-1-carboxylate. Isochorismate + 2-Oxoglutarate <=> 2-Succinyl-5-enolpyruvyl-6-hydroxy-3-cyclohexene-1-carboxylate + CO2 (R08165, EC 2.2.1.9). Catalysed by 2-succinyl-5-enolpyruvyl-6-hydroxy-3-cyclohexene-1-carboxylate synthase: menD (OE059_11825).
3) 2-Succinyl-5-enolpyruvyl-6-hydroxy-3-cyclohexene-1-carboxylate => (1R,6R)-6-Hydroxy-2-succinylcyclohexa-2,4-diene-1-carboxylate. 2-Succinyl-5-enolpyruvyl-6-hydroxy-3-cyclohexene-1-carboxylate <=> (1R,6R)-6-Hydroxy-2-succinylcyclohexa-2,4-diene-1-carboxylate + Pyruvate (R08166, EC 4.2.99.20). Catalysed by 2-succinyl-6-hydroxy-2,4-cyclohexadiene-1-carboxylate synthase: OE059_11830.
4) (1R,6R)-6-Hydroxy-2-succinylcyclohexa-2,4-diene-1-carboxylate => 2-Succinylbenzoate. 2-Succinylbenzoate + H2O <=> (1R,6R)-6-Hydroxy-2-succinylcyclohexa-2,4-diene-1-carboxylate (R04031, EC 4.2.1.113). Catalysed by o-succinylbenzoate synthase: menC (OE059_11845).
5) 2-Succinylbenzoate => 2-Succinylbenzoyl-CoA. ATP + 2-Succinylbenzoate + CoA <=> AMP + Diphosphate + 2-Succinylbenzoyl-CoA (R04030, EC 6.2.1.26). Catalysed by o-succinylbenzoate---CoA ligase: menE (OE059_11840).
6) 2-Succinylbenzoyl-CoA <=> 1,4-Dihydroxy-2-naphthoyl-CoA. 2-Succinylbenzoyl-CoA <=> 1,4-Dihydroxy-2-naphthoyl-CoA + H2O (R07263, EC 4.1.3.36). Catalysed by naphthoate synthase: menB (OE059_11835).
7) 1,4-Dihydroxy-2-naphthoyl-CoA => 1,4-Dihydroxy-2-naphthoate. Reaction R07262. No gene is listed for this step.
8) 1,4-Dihydroxy-2-naphthoate + all-trans-Polyprenyl diphosphate => Demethylmenaquinol. all-trans-Polyprenyl diphosphate + 1,4-Dihydroxy-2-naphthoate <=> Demethylmenaquinol + Diphosphate + CO2 (R10757, EC 2.5.1.74). Catalysed by 1,4-dihydroxy-2-naphthoate polyprenyltransferase: OE059_11815.
9) Demethylmenaquinol => Menaquinol. Demethylmenaquinol + S-Adenosyl-L-methionine <=> Menaquinol + S-Adenosyl-L-homocysteine (R09736, EC 2.1.1.163). Catalysed by demethylmenaquinone methyltransferase / 2-methoxy-6-polyprenyl-1,4-benzoquinol methylase: OE059_08660.

Further reactions
- 2-Methoxy-6-all-trans-polyprenyl-1,4-benzoquinol => 5-Methoxy-2-methyl-3-(all-trans-polyprenyl)benzene-1,4-diol. S-Adenosyl-L-methionine + 2-Methoxy-6-all-trans-polyprenyl-1,4-benzoquinol <=> S-Adenosyl-L-homocysteine + 5-Methoxy-2-methyl-3-(all-trans-polyprenyl)benzene-1,4-diol (R09737, EC 2.1.1.201). Catalysed by demethylmenaquinone methyltransferase / 2-methoxy-6-polyprenyl-1,4-benzoquinol methylase: OE059_08660.
- Phylloquinone => Phylloquinol. Phylloquinone + NADH + H+ <=> Phylloquinol + NAD+ (R03816, EC 1.6.5.2). Catalysed by NAD(P)H dehydrogenase (quinone): OE059_02505.
- Menaquinone => Menaquinol. Menaquinone + H+ + NADH <=> Menaquinol + NAD+ (R02964, EC 1.6.5.2). Catalysed by NAD(P)H dehydrogenase (quinone): OE059_02505.
- 2-Polyprenyl-6-methoxy-1,4-benzoquinone + S-Adenosyl-L-methionine <=> 2-Polyprenyl-3-methyl-6-methoxy-1,4-benzoquinone + S-Adenosyl-L-homocysteine (R08774). Catalysed by demethylmenaquinone methyltransferase / 2-methoxy-6-polyprenyl-1,4-benzoquinol methylase: OE059_08660.
